Purine and Pyrimidine Biosynthesis in Arthrobacter cupressi CGMCC 1 10783
Subsystem of EMBL GEMs Arthrobacter cupressi CGMCC 1 10783, a genome-scale metabolic model of Arthrobacter cupressi CGMCC 1 10783. It holds 20 reactions and 23 genes.
The model file names no subsystems; reactions are grouped by the subsystem or pathway that their identifiers have in BiGG, VMH, KEGG or MetaCyc, so a group may be only a fragment of its pathway.

reaction | equation | compartment | EC | gene rule | PMID
ADSS: Adenylosuccinate synthase | L-Aspartate + GTP + IMP -> N6-(1,2-Dicarboxyethyl)-AMP + GDP + 2 H+ + Phosphate | cytosol | 6.3.4.4 | WP_074590691.1 | -
ADSL1r: Adenylsuccinate lyase | N6-(1,2-Dicarboxyethyl)-AMP <-> AMP + Fumarate | cytosol | 4.3.2.2 | WP_074588929.1 | -
ADSL2r: Adenylosuccinate lyase | (S)-2-[5-Amino-1-(5-phospho-D-ribosyl)imidazole-4-carboxamido]succinate <-> 5-Amino-1-(5-Phospho-D-ribosyl)imidazole-4-carboxamide + Fumarate | cytosol | 4.3.2.2 | WP_074588929.1 | -
AICART: Phosphoribosylaminoimidazolecarboxamide formyltransferase | 10-Formyltetrahydrofolate + 5-Amino-1-(5-Phospho-D-ribosyl)imidazole-4-carboxamide <-> 5-Formamido-1-(5-phospho-D-ribosyl)imidazole-4-carboxamide + 5,6,7,8-Tetrahydrofolate | cytosol | 2.1.2.3 | WP_074586261.1 | -
IMPC: IMP cyclohydrolase | H2O + IMP <-> 5-Formamido-1-(5-phospho-D-ribosyl)imidazole-4-carboxamide | cytosol | 3.5.4.10 | WP_074586261.1 | -
GARFT: Phosphoribosylglycinamide formyltransferase | 10-Formyltetrahydrofolate + N1-(5-Phospho-D-ribosyl)glycinamide <-> N2-Formyl-N1-(5-phospho-D-ribosyl)glycinamide + H+ + 5,6,7,8-Tetrahydrofolate | cytosol | 2.1.2.2 | WP_074586254.1 | -
PRFGS: Phosphoribosylformylglycinamidine synthase | ATP + N2-Formyl-N1-(5-phospho-D-ribosyl)glycinamide + L-Glutamine + H2O -> ADP + 2-(Formamido)-N1-(5-phospho-D-ribosyl)acetamidine + L-Glutamate + H+ + Phosphate | cytosol | 6.3.5.3 | WP_074590669.1 and WP_074590672.1 | -
PRAIS: Phosphoribosylaminoimidazole synthase | ATP + 2-(Formamido)-N1-(5-phospho-D-ribosyl)acetamidine -> ADP + 5-amino-1-(5-phospho-D-ribosyl)imidazole + 2 H+ + Phosphate | cytosol | 6.3.3.1 | WP_074586711.1 | -
ASPCT: Aspartate carbamoyltransferase | L-Aspartate + Carbamoyl phosphate -> N-Carbamoyl-L-aspartate + H+ + Phosphate | cytosol | 2.1.3.2 | WP_074591483.1 | -
DHORTS: Dihydroorotase | (S)-Dihydroorotate + H2O <-> N-Carbamoyl-L-aspartate + H+ | cytosol | 3.5.2.3 | WP_074586762.1 or WP_074588804.1 or WP_074591484.1 | -
CTPS2: CTP synthase (glutamine) | ATP + L-Glutamine + H2O + UTP -> ADP + CTP + L-Glutamate + 2 H+ + Phosphate | cytosol | 6.3.4.2 | WP_074590434.1 | -
DHORD2: Dihydoorotic acid dehydrogenase (quinone8) | (S)-Dihydroorotate + Ubiquinone-8 -> Orotate + Ubiquinol-8 | cytosol | - | WP_074591026.1 | -
ORPT: Orotate phosphoribosyltransferase | Orotidine 5'-phosphate + Diphosphate <-> Orotate + 5-Phospho-alpha-D-ribose 1-diphosphate | cytosol | 2.4.2.10 | WP_074589310.1 | -
GLUPRT: Glutamine phosphoribosyldiphosphate amidotransferase | L-Glutamine + H2O + 5-Phospho-alpha-D-ribose 1-diphosphate -> L-Glutamate + Diphosphate + 5-Phospho-beta-D-ribosylamine | cytosol | 2.4.2.14 | WP_074586712.1 or WP_074589222.1 | -
PRAGSr: Phosphoribosylglycinamide synthase | ATP + Glycine + 5-Phospho-beta-D-ribosylamine <-> ADP + N1-(5-Phospho-D-ribosyl)glycinamide + H+ + Phosphate | cytosol | 6.3.4.13 | WP_074586883.1 | -
DHORD5: Dihydroorotic acid (menaquinone-8) | (S)-Dihydroorotate + Menaquinone 8 -> Menaquinol 8 + Orotate | cytosol | - | WP_074591026.1 | -
IMPD: IMP dehydrogenase | H2O + IMP + NAD+ -> H+ + NADH + Xanthosine 5'-phosphate | cytosol | 1.1.1.205 | WP_074586181.1 or WP_074588380.1 or WP_074589828.1 | -
GMPS2: GMP synthase | ATP + L-Glutamine + H2O + Xanthosine 5'-phosphate -> AMP + L-Glutamate + GMP + 2 H+ + Diphosphate | cytosol | 6.3.5.2 | WP_074588371.1 | -
OMPDC: Orotidine-5'-phosphate decarboxylase | H+ + Orotidine 5'-phosphate -> CO2 + UMP | cytosol | 4.1.1.23 | WP_074591491.1 | -
PRASCSi: Phosphoribosylaminoimidazolesuccinocarboxamide synthase | 5-amino-1-(5-phospho-D-ribosyl)imidazole-4-carboxylate + L-Aspartate + ATP -> (S)-2-[5-Amino-1-(5-phospho-D-ribosyl)imidazole-4-carboxamido]succinate + ADP + H+ + Phosphate | cytosol | 6.3.2.6 | WP_074586885.1 | -